Organism: Alkalicella caledoniensis. Proteins placed by automatic annotation (unreviewed entries).

Sub-pathway: L-cysteine from L-serine
Step 1 of 2: serine O-acetyltransferase (EC 2.3.1.30). Genes: cysE (HYG86_08440, A0A7G9W800)
  L-serine + acetyl-CoA = O-acetyl-L-serine + CoA [RHEA:24560]
Step 2 of 2: cysteine synthase (EC 2.5.1.47). Genes: cysK (HYG86_16685, A0A7G9WC77)
  O-acetyl-L-serine + hydrogen sulfide = L-cysteine + acetate [RHEA:14829]

Pathway: L-cysteine biosynthesis (amino-acid biosynthesis) in Alkalicella caledoniensis.
